1-deoxy-D-xylulose 5-phosphate biosynthesis in Candidatus Competibacter denitrificans Run_A_D11

Class: Metabolic intermediate biosynthesis. Proteins placed by automatic annotation (unreviewed entries).

Sub-pathway: 1-deoxy-D-xylulose 5-phosphate from D-glyceraldehyde 3-phosphate and pyruvate
Step 1 of 1: 1-deoxy-D-xylulose-5-phosphate synthase (EC 2.2.1.7). Genes: dxs (BN873_980108, W6MA01)
  D-glyceraldehyde 3-phosphate + pyruvate + H(+) = 1-deoxy-D-xylulose 5-phosphate + CO2 [RHEA:12605]
